Organism: Amycolatopsis xylanica. Proteins placed by automatic annotation (unreviewed entries).

Sub-pathway: (S)-tetrahydrodipicolinate from L-aspartate
Step 1 of 4: aspartate kinase (EC 2.7.2.4). Genes: SAMN05421504_102472 (A0A1H2ZCW7)
  L-aspartate + ATP = 4-phospho-L-aspartate + ADP [RHEA:23776]
Step 2 of 4: aspartate-semialdehyde dehydrogenase (EC 1.2.1.11). Genes: asd (SAMN05421504_102471, A0A1H2ZD48)
  L-aspartate 4-semialdehyde + phosphate + NADP(+) = 4-phospho-L-aspartate + NADPH + H(+) [RHEA:24284]
Step 3 of 4: 4-hydroxy-tetrahydrodipicolinate synthase (EC 4.3.3.7). Genes: dapA (SAMN05421504_101716, A0A1H2TXI6), dapA (SAMN05421504_104244, A0A1H3GIS5)
  L-aspartate 4-semialdehyde + pyruvate = (2S,4S)-4-hydroxy-2,3,4,5-tetrahydrodipicolinate + H2O + H(+) [RHEA:34171]
Step 4 of 4: 4-hydroxy-tetrahydrodipicolinate reductase (EC 1.17.1.8). Genes: dapB (SAMN05421504_104259, A0A1H3GI11)
  (S)-2,3,4,5-tetrahydrodipicolinate + NAD(+) + H2O = (2S,4S)-4-hydroxy-2,3,4,5-tetrahydrodipicolinate + NADH + H(+) [RHEA:35323]
  (S)-2,3,4,5-tetrahydrodipicolinate + NADP(+) + H2O = (2S,4S)-4-hydroxy-2,3,4,5-tetrahydrodipicolinate + NADPH + H(+) [RHEA:35331]

Sub-pathway: LL-2,6-diaminopimelate from (S)-tetrahydrodipicolinate (succinylase route)
Step 1 of 3: 2,3,4,5-tetrahydropyridine-2,6-dicarboxylate N-succinyltransferase (EC 2.3.1.117). Genes: dapD (SAMN05421504_106554, A0A1H3M9P5)
  (S)-2,3,4,5-tetrahydrodipicolinate + succinyl-CoA + H2O = (S)-2-succinylamino-6-oxoheptanedioate + CoA [RHEA:17325]

Sub-pathway: DL-2,6-diaminopimelate from LL-2,6-diaminopimelate
Step 1 of 1: diaminopimelate epimerase (EC 5.1.1.7). Genes: dapF (SAMN05421504_10993, A0A1H3Q3I8)
  (2S,6S)-2,6-diaminopimelate = meso-2,6-diaminopimelate [RHEA:15393]

Sub-pathway: L-lysine from DL-2,6-diaminopimelate
Step 1 of 1: diaminopimelate decarboxylase (EC 4.1.1.20). Genes: SAMN05421504_101757 (A0A1H2U1E6), lysA (SAMN05421504_102698, A0A1H2ZW79), lysA (SAMN05421504_103479, A0A1H3DQM0)
  meso-2,6-diaminopimelate + H(+) = L-lysine + CO2 [RHEA:15101]

Pathway: L-lysine biosynthesis via DAP pathway (amino-acid biosynthesis) in Amycolatopsis xylanica.
